Organism: Williamsia sterculiae. Proteins placed by automatic annotation (unreviewed entries).

Member: diacylglycerol O-acyltransferase (EC 2.3.1.20). Genes: SAMN05445060_0108 (A0A1N7CFZ0), SAMN05445060_0135 (A0A1N7CH96), SAMN05445060_0330 (A0A1N7CS61), SAMN05445060_2995 (A0A1N7GQG1), SAMN05445060_3109 (A0A1N7GT86)
  an acyl-CoA + a 1,2-diacyl-sn-glycerol = a triacyl-sn-glycerol + CoA [RHEA:10868]

Pathway: triacylglycerol biosynthesis (glycerolipid metabolism) in Williamsia sterculiae.
